A KEGG organism pathway
Organism: Aliarcobacter cibarius (Prokaryotes > Bacteria > Campylobacterota > Aliarcobacter)
The steps and any description are KEGG's general ones. This genome's genes are matched to them by orthology.

[Reaction sequence 1 (genes listed for only part of it)]
1) L-Aspartate => 4-Phospho-L-aspartate. ATP + L-Aspartate <=> ADP + 4-Phospho-L-aspartate (R00480, EC 2.7.2.4). Catalysed by aspartate kinase: lysC (ACBT_1300).
2) 4-Phospho-L-aspartate => L-Aspartate 4-semialdehyde. L-Aspartate 4-semialdehyde + Orthophosphate + NADP+ <=> 4-Phospho-L-aspartate + NADPH + H+ (R02291, EC 1.2.1.11). Catalysed by aspartate-semialdehyde dehydrogenase: asd (ACBT_0741).
3) L-Aspartate 4-semialdehyde <=> L-Homoserine. L-Homoserine + NAD+ <=> L-Aspartate 4-semialdehyde + NADH + H+ (R01773, EC 1.1.1.3). Catalysed by homoserine dehydrogenase: hom (ACBT_2131). Alternatively: L-Homoserine + NADP+ <=> L-Aspartate 4-semialdehyde + NADPH + H+ (R01775, EC 1.1.1.3). Catalysed by homoserine dehydrogenase: hom.
4) L-Homoserine <=> O-Succinyl-L-homoserine. Succinyl-CoA + L-Homoserine <=> CoA + O-Succinyl-L-homoserine (R01777, EC 2.3.1.46). Catalysed by homoserine O-acetyltransferase/O-succinyltransferase: metX (ACBT_1401).
5) O-Succinyl-L-homoserine => L-Cystathionine. O-Succinyl-L-homoserine + L-Cysteine <=> L-Cystathionine + Succinate (R03260, EC 2.5.1.48). Catalysed by cystathionine gamma-synthase: ACBT_1791.
6) From the product of step 3: L-Homoserine => O-Phospho-L-homoserine. ATP + L-Homoserine <=> ADP + O-Phospho-L-homoserine (R01771, EC 2.7.1.39). Catalysed by homoserine kinase: thrB (ACBT_1985).
7) O-Phospho-L-homoserine => L-Cystathionine. Reaction R13363. No gene is listed for this step.
8) L-Cystathionine => L-Homocysteine. L-Cystathionine + H2O <=> L-Homocysteine + Ammonia + Pyruvate (R01286, EC 4.4.1.13). Catalysed by cysteine-S-conjugate beta-lyase: metC (ACBT_1790); cysteine-S-conjugate beta-lyase: ACBT_1580.
9) L-Homocysteine => L-Methionine. 5-Methyltetrahydrofolate + L-Homocysteine <=> Tetrahydrofolate + L-Methionine (R00946, EC 2.1.1.13). Catalysed by 5-methyltetrahydrofolate--homocysteine methyltransferase: metH (ACBT_2241). Alternatively: 5-Methyltetrahydropteroyltri-L-glutamate + L-Homocysteine <=> Tetrahydropteroyltri-L-glutamate + L-Methionine (R04405, EC 2.1.1.14). Catalysed by 5-methyltetrahydropteroyltriglutamate--homocysteine methyltransferase: metE (ACBT_0504).

[Reaction sequence 2]
1) L-Serine <=> O-Acetyl-L-serine. L-Serine + Acetyl-CoA <=> O-Acetyl-L-serine + CoA (R00586, EC 2.3.1.30). Catalysed by serine O-acetyltransferase: cysE1 (ACBT_0226), cysE2 (ACBT_1529).
2) O-Acetyl-L-serine + Hydrogen sulfide => L-Cysteine. O-Acetyl-L-serine + Hydrogen sulfide <=> L-Cysteine + Acetate (R00897, EC 2.5.1.47). Catalysed by cysteine synthase: cysK1 (ACBT_0021), cysK2 (ACBT_0224).

[Further reactions]
  L-Methionine => S-Adenosyl-L-methionine. Orthophosphate + Diphosphate + S-Adenosyl-L-methionine <=> ATP + L-Methionine + H2O (R00177, EC 2.5.1.6). Catalysed by S-adenosylmethionine synthetase: metK (ACBT_0771).
  S-Adenosylmethioninamine => 5'-Methylthioadenosine. S-Adenosylmethioninamine + Putrescine <=> 5'-Methylthioadenosine + Spermidine (R01920, EC 2.5.1.16). Catalysed by spermidine synthase: speE (ACBT_0909).
  5'-Methylthioadenosine => 5-Methylthio-D-ribose. 5'-Methylthioadenosine + H2O <=> Adenine + 5-Methylthio-D-ribose (R01401, EC 3.2.2.9). Catalysed by adenosylhomocysteine/aminodeoxyfutalosine nucleosidase: pfs (ACBT_1727).
  5'-Methylthioadenosine => S-Methyl-5-thio-D-ribose 1-phosphate. 5'-Methylthioadenosine + Orthophosphate <=> Adenine + S-Methyl-5-thio-D-ribose 1-phosphate (R01402, EC 2.4.2.28). Catalysed by purine-nucleoside/S-methyl-5'-thioadenosine phosphorylase / adenosine deaminase: ACBT_1430.
  S-Adenosyl-L-homocysteine => S-Ribosyl-L-homocysteine. S-Adenosyl-L-homocysteine + H2O <=> S-Ribosyl-L-homocysteine + Adenine (R00194, EC 3.2.2.9). Catalysed by adenosylhomocysteine/aminodeoxyfutalosine nucleosidase: pfs.
  S-Ribosyl-L-homocysteine => L-Homocysteine. S-Ribosyl-L-homocysteine <=> (S)-4,5-Dihydroxypentane-2,3-dione + L-Homocysteine (R01291, EC 4.4.1.21). Catalysed by S-ribosylhomocysteine lyase: luxS (ACBT_2116).
  Methanethiol => L-Methionine. O-Acetyl-L-homoserine + Methanethiol <=> L-Methionine + Acetate (R00651, EC 2.5.1.49). Catalysed by O-acetylhomoserine (thiol)-lyase: metY (ACBT_0023).
  L-Homoserine => O-Acetyl-L-homoserine. Acetyl-CoA + L-Homoserine <=> CoA + O-Acetyl-L-homoserine (R01776, EC 2.3.1.31). Catalysed by homoserine O-acetyltransferase/O-succinyltransferase: metX.
  O-Acetyl-L-homoserine => L-Homocysteine. O-Acetyl-L-homoserine + Hydrogen sulfide <=> L-Homocysteine + Acetate (R01287, EC 2.5.1.49). Catalysed by O-acetylhomoserine (thiol)-lyase: metY.
  O-Acetyl-L-homoserine => L-Homocysteine. O-Acetyl-L-homoserine + Thiosulfate + Thioredoxin + H+ <=> L-Homocysteine + Sulfite + Thioredoxin disulfide + Acetate (R02026). Catalysed by cystathionine gamma-synthase: ACBT_1791; O-acetylhomoserine (thiol)-lyase: metY.
  O-Acetyl-L-homoserine => L-Cystathionine. O-Acetyl-L-homoserine + L-Cysteine <=> L-Cystathionine + Acetate (R03217, EC 2.5.1.48). Catalysed by cystathionine gamma-synthase: ACBT_1791.
  O-Succinyl-L-homoserine => 2-Oxobutanoate. O-Succinyl-L-homoserine + H2O <=> 2-Oxobutanoate + Succinate + Ammonia (R00999, EC 2.5.1.48). Catalysed by cystathionine gamma-synthase: ACBT_1791.
  2-Oxobutanoate <=> (S)-2-Aminobutanoate. (S)-2-Aminobutanoate + 2-Oxoglutarate <=> 2-Oxobutanoate + L-Glutamate (R10991, EC 2.6.1.42). Catalysed by branched-chain amino acid aminotransferase: ilvE (ACBT_2247).
  O-Succinyl-L-homoserine => L-Homocysteine. O-Succinyl-L-homoserine + Hydrogen sulfide <=> L-Homocysteine + Succinate (R01288, EC 2.5.1.48). Catalysed by cystathionine gamma-synthase: ACBT_1791.
  L-Cysteine <=> Pyruvate. L-Cysteine + H2O <=> Hydrogen sulfide + Pyruvate + Ammonia (R00782, EC 4.4.1.13). Catalysed by cysteine-S-conjugate beta-lyase: metC; cysteine-S-conjugate beta-lyase: ACBT_1580.
  3-Sulfino-L-alanine => 3-Sulfinylpyruvate. 3-Sulfino-L-alanine + 2-Oxoglutarate <=> 3-Sulfinylpyruvate + L-Glutamate (R02619, EC 2.6.1.1). Catalysed by aspartate aminotransferase: aspB (ACBT_1087).
  L-Cysteine <=> Mercaptopyruvate. L-Cysteine + 2-Oxoglutarate <=> Mercaptopyruvate + Glutamate (R00896, EC 2.6.1.1). Catalysed by aspartate aminotransferase: aspB.
  L-Cysteate <=> 3-Sulfopyruvate. L-Cysteate + 2-Oxoglutarate <=> 3-Sulfopyruvate + L-Glutamate (R02433, EC 2.6.1.1). Catalysed by aspartate aminotransferase: aspB.
  L-Cystine => Thiocysteine. L-Cystine + H2O <=> Pyruvate + Ammonia + Thiocysteine (R02408, EC 4.4.1.13). Catalysed by cysteine-S-conjugate beta-lyase: metC; cysteine-S-conjugate beta-lyase: ACBT_1580.
  3-Phosphonooxypyruvate <=> 3-Phospho-D-glycerate. 3-Phospho-D-glycerate + NAD+ <=> 3-Phosphonooxypyruvate + NADH + H+ (R01513, EC 1.1.1.95). Catalysed by D-3-phosphoglycerate dehydrogenase / 2-oxoglutarate reductase: serA (ACBT_0478).
  O-Phospho-L-serine => L-Cysteine. O-Phospho-L-serine + Hydrogen sulfide <=> L-Cysteine + Orthophosphate (R07274, EC 2.5.1.47). Catalysed by cysteine synthase: cysK1, cysK2.
  1-Aminocyclopropane-1-carboxylate => 2-Oxobutanoate. 1-Aminocyclopropane-1-carboxylate + H2O <=> 2-Oxobutanoate + Ammonia (R00997, EC 3.5.99.7). Catalysed by 1-aminocyclopropane-1-carboxylate deaminase: acd (ACBT_1854).
  (2R)-3-Sulfolactate <=> 3-Sulfopyruvate. (2R)-3-Sulfolactate + NAD+ <=> 3-Sulfopyruvate + NADH + H+ (R07136, EC 1.1.1.37). Catalysed by malate dehydrogenase: mdh (ACBT_1343).

The pathway described above: Cysteine and methionine metabolism - Aliarcobacter cibarius
KEGG pathway acib00270
Class: Metabolism > Amino acid metabolism

[Modules complete in this genome]
  Cysteine biosynthesis, serine => cysteine (M00021)
  Methionine biosynthesis, aspartate => homoserine => methionine (M00017)
